Organism: Tripterygium wilfordii
Source: MapMan bin assignment (PLAZA 5.0)

Genes assigned to this bin (2):
- TWI09G1176
- TWI53G0974

MapMan bin: Protein modification > cysteine disulfide formation > endoplasmic reticulum > thiol-disulfide oxidoreductase (ERO)
Identifier: 18.12.1.1
Parent bin: Protein modification > cysteine disulfide formation > endoplasmic reticulum
